Organism: Aquilegia oxysepala
Source: MapMan bin assignment (PLAZA 5.0)

Genes assigned to this bin (2):
- Aqoxy2G01444
- Aqoxy2G01456

MapMan bin: Cell wall organisation > pectin > modification and degradation > pectin lyase
Identifier: 21.3.5.3
Parent bin: Cell wall organisation > pectin > modification and degradation
